Organism: Porphyromonas loveana. Proteins placed by automatic annotation (unreviewed entries).

Sub-pathway: L-glutamate from L-proline
Step 2 of 2: L-glutamate gamma-semialdehyde dehydrogenase (EC 1.2.1.88). Genes: C7382_10420 (A0A2U1FKG9)
  L-glutamate 5-semialdehyde + NAD(+) + H2O = L-glutamate + NADH + 2 H(+) [RHEA:30235]

Pathway: L-proline degradation into L-glutamate (amino-acid degradation) in Porphyromonas loveana.
